Peptidoglycan biosynthesis in Aliivibrio sp.
Subsystem of Aliivibrio_sp__A2_bc49__testmultiplegenomes_RAST_fbamodel_SEED_model (TheMEMOLab/SalmonMicrobialGenomeAtlas_SMGA), a genome-scale metabolic model of Aliivibrio sp.. It holds 7 reactions and 5 genes.
The model file names no subsystems; reactions are grouped by the subsystem or pathway that their identifiers have in BiGG, VMH, KEGG or MetaCyc, so a group may be only a fragment of its pathway.

reaction | equation | compartment | EC | gene rule | PMID
rxn03141_c0: UDP-N-acetylmuramoyl-L-alanyl-D-glutamyl-L-lysine:alanyl-D-alanine | ATP + Ala-Ala + UDP-N-acetylmuramoyl-L-alanyl-gamma-D-glutamyl-L-lysine → ADP + Phosphate + H+ + UDPMurAc(oyl-L-Ala-D-gamma-Glu-L-Lys-D-Ala-D-Ala) | cytosol_0 | 6.3.2.10 | Aliivibrio_sp._A2_bc49__testmultiplegenomes.RAST.CDS.72 | -
rxn03903_c0: UDPMurAcoyl L Ala D gamma Glu L Lys D Ala D Ala undecaprenyl phosphate phospho N acetylmuramoyl pentapeptide transferase | Undecaprenylphosphate + UDPMurAc(oyl-L-Ala-D-gamma-Glu-L-Lys-D-Ala-D-Ala) ⇌ UMP + MurAc(oyl-L-Ala-D-gamma-Glu-L-Lys-D-Ala-D-Ala)-diphospho- undecaprenol | cytosol_0 | 2.7.8.13 | Aliivibrio_sp._A2_bc49__testmultiplegenomes.RAST.CDS.73 | -
rxn03904_c0: UDP N acetylmuramoyl L alanyl gamma D glutamyl meso 2 6 diaminopimeloyl D alanyl D alanine undecaprenyl phosphate phospho N acetylmuramoyl pentapeptide transferase | Undecaprenylphosphate + UDP-N-acetylmuramoyl-L-alanyl-D-glutamyl-6-carboxy-L-lysyl-D-alanyl- D-alanine ⇌ UMP + Undecaprenyl-diphospho-N-acetylmuramoyl-L-alanyl-D-glutamyl-meso-2-6-diaminopimeloyl-D-alanyl-D-alanine | cytosol_0 | 2.7.8.13 | Aliivibrio_sp._A2_bc49__testmultiplegenomes.RAST.CDS.73 | -
rxn03408_c0: UDP N acetyl D glucosamine undecaprenyl diphospho N acetylmuramoyl L alanyl gamma D glutamyl meso 2 6 diaminopimeloyl D alanyl D alanine 4 beta N acetylglucosaminlytransferase | UDP-N-acetylglucosamine + Undecaprenyl-diphospho-N-acetylmuramoyl-L-alanyl-D-glutamyl-meso-2-6-diaminopimeloyl-D-alanyl-D-alanine ⇌ UDP + Undecaprenyl-diphospho-N-acetylmuramoyl--N-acetylglucosamine-L-ala-D-glu-meso-2-6-diaminopimeloyl-D-ala-D-ala | cytosol_0 | 2.4.1.227 | Aliivibrio_sp._A2_bc49__testmultiplegenomes.RAST.CDS.76 | -
rxn03933_c0: UDP N acetyl D glucosamine N acetyl alpha D muramyloyl L Ala gamma D Glu L Lys D Ala D Ala diphosphoundecaprenol 4 beta N acetylglucosaminlytransferase | UDP-N-acetylglucosamine + MurAc(oyl-L-Ala-D-gamma-Glu-L-Lys-D-Ala-D-Ala)-diphospho- undecaprenol ⇌ UDP + Undecaprenyl-diphospho-N-acetylmuramoyl-(N-acetylglucosamine)-L-alanyl-gamma-D-glutamyl-L-lysyl-D-alanyl-D-alanine | cytosol_0 | 2.4.1.227 | Aliivibrio_sp._A2_bc49__testmultiplegenomes.RAST.CDS.76 | -
rxn03407_c0: Undecaprenyl diphospho N acetylmuramoyl N acetylglucosamine L alanyl gamma D glutamyl L lysyl D alanyl D alanine ammonia ligase ADP forming | ATP + NH3 + Undecaprenyl-diphospho-N-acetylmuramoyl-(N-acetylglucosamine)-L-alanyl-gamma-D-glutamyl-L-lysyl-D-alanyl-D-alanine → ADP + Phosphate + H+ + Undecaprenyl-diphospho-N-acetylmuramoyl-(N-acetylglucosamine)-L-alanyl-D-isoglutaminyl-L-lysyl-D-alanyl-D-alanine | cytosol_0 | 6.3.5.- | Aliivibrio_sp._A2_bc49__testmultiplegenomes.RAST.CDS.2332 | -
rxn03901_c0: Undecaprenyl-diphosphate phosphohydrolase | H2O + Bactoprenyl diphosphate → Phosphate + 2 H+ + Undecaprenylphosphate | cytosol_0 | 3.6.1.27 | Aliivibrio_sp._A2_bc49__testmultiplegenomes.RAST.CDS.32 | -

Genes: Aliivibrio_sp._A2_bc49__testmultiplegenomes.RAST.CDS.76, Aliivibrio_sp._A2_bc49__testmultiplegenomes.RAST.CDS.73, Aliivibrio_sp._A2_bc49__testmultiplegenomes.RAST.CDS.2332, Aliivibrio_sp._A2_bc49__testmultiplegenomes.RAST.CDS.72, Aliivibrio_sp._A2_bc49__testmultiplegenomes.RAST.CDS.32